One subsystem of EMBL GEMs Desulfovibrio fairfieldensis CCUG 45958, a genome-scale metabolic model of Desulfovibrio fairfieldensis CCUG 45958: 4 reactions and 4 genes.
The model file names no subsystems; reactions are grouped by the subsystem or pathway that their identifiers have in BiGG, VMH, KEGG or MetaCyc, so a group may be only a fragment of its pathway.

1. Adenylate kinase (Inorganic triphosphate), EC 2.7.4.3
   AMP + Inorganic triphosphate <-> ADP + Diphosphate  (cytosol)
   Genes: WP_008685253.1

2. CMP deaminase, EC 3.5.4.12
   CMP + H+ + H2O -> Ammonium + UMP  (cytosol)
   Genes: WP_009301855.1

3. CTP synthase  NH3, EC 6.3.4.2
   ATP + Ammonium + UTP -> ADP + CTP + 2 H+ + Phosphate  (cytosol)
   Genes: WP_008684165.1

4. 5-Methylcytosine aminohydrolase, EC 3.5.4.1
   H+ + H2O + 5-Methylcytosine <-> Ammonium + Thymine  (cytosol)
   Genes: WP_050801284.1

Genes: WP_008685253.1, WP_009301855.1, WP_008684165.1, WP_050801284.1

Subsystem: Nucleotide Metabolism